# Lysine degradation - Mycobacterium lentiflavum
KEGG pathway mlw00310
Organism: Mycobacterium lentiflavum (Prokaryotes > Bacteria > Actinomycetota > Mycobacterium)
Projected from a reference pathway through KEGG orthologs, so not all of it need apply to this organism.
Class: Metabolism > Amino acid metabolism

Reactions
- 5-Aminopentanoate <=> 5-Oxopentanoate. 5-Aminopentanoate + 2-Oxoglutarate <=> 5-Oxopentanoate + L-Glutamate (R02274, EC 2.6.1.48). Catalysed by 4-aminobutyrate aminotransferase / (S)-3-amino-2-methylpropionate transaminase / 5-aminovalerate transaminase: gabT (MJO58_10635).
- 5-Oxopentanoate <=> Glutarate. 5-Oxopentanoate + NAD+ + H2O <=> Glutarate + NADH + H+ (R02401, EC 1.2.1.20). Catalysed by succinate-semialdehyde dehydrogenase / glutarate-semialdehyde dehydrogenase: MJO58_02295, MJO58_25855.
- Glutaryl-CoA => Crotonoyl-CoA. Glutaryl-CoA + Electron-transferring flavoprotein <=> Crotonoyl-CoA + Reduced electron-transferring flavoprotein + CO2 (R02488, EC 1.3.8.6). Catalysed by glutaryl-CoA dehydrogenase: MJO58_03200, MJO58_07720, MJO58_22265.
- Crotonoyl-CoA => (S)-3-Hydroxybutanoyl-CoA. (S)-3-Hydroxybutanoyl-CoA <=> Crotonoyl-CoA + H2O (R03026, EC 4.2.1.17). Catalysed by enoyl-CoA hydratase: MJO58_11400, MJO58_19255, MJO58_21590; 3-hydroxyacyl-CoA dehydrogenase / enoyl-CoA hydratase / 3-hydroxybutyryl-CoA epimerase: MJO58_23340.
- (S)-3-Hydroxybutanoyl-CoA <=> Acetoacetyl-CoA. (S)-3-Hydroxybutanoyl-CoA + NAD+ <=> Acetoacetyl-CoA + NADH + H+ (R01975, EC 1.1.1.35). Catalysed by 3-hydroxyacyl-CoA dehydrogenase / enoyl-CoA hydratase / 3-hydroxybutyryl-CoA epimerase: MJO58_23340.
- Acetoacetyl-CoA => Acetyl-CoA. 2 Acetyl-CoA <=> CoA + Acetoacetyl-CoA (R00238, EC 2.3.1.9). Catalysed by acetyl-CoA C-acetyltransferase: MJO58_02355, MJO58_07855, MJO58_13130, MJO58_13890, MJO58_17595, MJO58_19895, MJO58_20050, MJO58_21575, MJO58_22800, MJO58_23065, MJO58_23345, MJO58_23905, MJO58_24840.
- Enzyme N6-(dihydrolipoyl)lysine => Enzyme N6-(lipoyl)lysine. Enzyme N6-(dihydrolipoyl)lysine + NAD+ <=> Enzyme N6-(lipoyl)lysine + NADH + H+ (R07618, EC 1.8.1.4). Catalysed by dihydrolipoyl dehydrogenase: lpdA (MJO58_03680).
- (S)-5-Amino-3-oxohexanoic acid => Acetoacetate + L-3-Aminobutyryl-CoA. (S)-5-Amino-3-oxohexanoic acid + Acetyl-CoA <=> L-3-Aminobutyryl-CoA + Acetoacetate (R10564, EC 2.3.1.247). Catalysed by 3-keto-5-aminohexanoate cleavage enzyme: MJO58_22580.
- 4-Trimethylammoniobutanal => 4-Trimethylammoniobutanoate. 4-Trimethylammoniobutanal + NAD+ + H2O <=> 4-Trimethylammoniobutanoate + NADH + H+ (R03283, EC 1.2.1.3). Catalysed by aldehyde dehydrogenase (NAD+): MJO58_00520, MJO58_01385, MJO58_01665, MJO58_02235, MJO58_19480, MJO58_20870, MJO58_21190, MJO58_24470.
